Organism: Croceibacterium atlanticum. Proteins placed by automatic annotation (unreviewed entries).

Member: UDP-N-acetylglucosamine diphosphorylase (EC 2.7.7.23); glucosamine-1-phosphate N-acetyltransferase (EC 2.3.1.157). Genes: glmU (WYH_01110, A0A0F7KSA9)
  N-acetyl-alpha-D-glucosamine 1-phosphate + UTP + H(+) = UDP-N-acetyl-alpha-D-glucosamine + diphosphate [RHEA:13509]
  alpha-D-glucosamine 1-phosphate + acetyl-CoA = N-acetyl-alpha-D-glucosamine 1-phosphate + CoA + H(+) [RHEA:13725]

Pathway: LPS lipid A biosynthesis (bacterial outer membrane biogenesis) in Croceibacterium atlanticum.
